Flavobacterium_frigidarium_A8_bc54__testmultiplegenomes.RAST.fbamodel (TheMEMOLab/SalmonMicrobialGenomeAtlas_SMGA): Methane metabolism
Organism: Flavobacterium frigidarium
4 reactions and 5 genes.
The model file names no subsystems; reactions are grouped by the subsystem or pathway that their identifiers have in BiGG, VMH, KEGG or MetaCyc, so a group may be only a fragment of its pathway.

- GSH + Formaldehyde ⇌ S-(Hydroxymethyl)glutathione in the cytosol_0. S-(hydroxymethyl)glutathione synthase (EC 4.4.1.22), encoded by unknown gene.
- ATP + D-fructose-6-phosphate → ADP + H+ + D-fructose-1,6-bisphosphate in the cytosol_0. ATP:D-fructose-6-phosphate 1-phosphotransferase (EC 2.7.1.11), encoded by Flavobacterium_frigidarium_A8_bc54__testmultiplegenomes.RAST.CDS.2551 or Flavobacterium_frigidarium_A8_bc54__testmultiplegenomes.RAST.CDS.2552.
- H2O + D-fructose-1,6-bisphosphate → Phosphate + D-fructose-6-phosphate in the cytosol_0. D-Fructose-1,6-bisphosphate 1-phosphohydrolase (EC 3.1.3.11), encoded by Flavobacterium_frigidarium_A8_bc54__testmultiplegenomes.RAST.CDS.493.
- D-fructose-1,6-bisphosphate ⇌ Glycerone-phosphate + Glyceraldehyde3-phosphate in the cytosol_0. D fructose 1 6 bisphosphate D glyceraldehyde 3 phosphate lyase glycerone phosphate forming (EC 4.1.2.13), encoded by Flavobacterium_frigidarium_A8_bc54__testmultiplegenomes.RAST.CDS.1512 or Flavobacterium_frigidarium_A8_bc54__testmultiplegenomes.RAST.CDS.3627.